Organism: Acanthaster planci. Proteins placed by automatic annotation (unreviewed entries).

Sub-pathway: pyridoxine 5'-phosphate from D-erythrose 4-phosphate
Step 3 of 5: phosphoserine transaminase (EC 2.6.1.52). Genes: LOC110976508 (A0A8B7XZ50)
  O-phospho-L-serine + 2-oxoglutarate = 3-phosphooxypyruvate + L-glutamate [RHEA:14329]
  4-(phosphooxy)-L-threonine + 2-oxoglutarate = (R)-3-hydroxy-2-oxo-4-phosphooxybutanoate + L-glutamate [RHEA:16573]

Pathway: pyridoxine 5'-phosphate biosynthesis (cofactor biosynthesis) in Acanthaster planci.
